A KEGG organism pathway
Organism: Burkholderia territorii (Prokaryotes > Bacteria > Betaproteobacteria > Burkholderia)
The steps and any description are KEGG's general ones. This genome's genes are matched to them by orthology.

## Reaction sequence 1
1) Sedoheptulose 7-phosphate <=> D-glycero-beta-D-manno-Heptose 7-phosphate (R05645, EC 5.3.1.28). Catalysed by D-sedoheptulose 7-phosphate isomerase: WS51_11850.
2) D-glycero-beta-D-manno-Heptose 7-phosphate => D-glycero-beta-D-manno-Heptose 1,7-bisphosphate. ATP + D-glycero-beta-D-manno-Heptose 7-phosphate <=> ADP + D-glycero-beta-D-manno-Heptose 1,7-bisphosphate (R05646, EC 2.7.1.167). Catalysed by D-glycero-beta-D-manno-heptose-7-phosphate kinase: WS51_15510.
3) D-glycero-beta-D-manno-Heptose 1,7-bisphosphate => D-glycero-beta-D-manno-Heptose 1-phosphate. D-glycero-beta-D-manno-Heptose 1,7-bisphosphate + H2O <=> D-glycero-beta-D-manno-Heptose 1-phosphate + Orthophosphate (R05647, EC 3.1.3.82). Catalysed by D-glycero-D-manno-heptose 1,7-bisphosphate phosphatase: WS51_23890, WS51_26880.
4) D-glycero-beta-D-manno-Heptose 1-phosphate => ADP-D-glycero-beta-D-manno-heptose. ATP + D-glycero-beta-D-manno-Heptose 1-phosphate <=> Diphosphate + ADP-D-glycero-beta-D-manno-heptose (R05644, EC 2.7.7.70). Catalysed by D-glycero-beta-D-manno-heptose 1-phosphate adenylyltransferase: WS51_24875.
5) ADP-D-glycero-beta-D-manno-heptose <=> ADP-L-glycero-beta-D-manno-heptose (R05176, EC 5.1.3.20). Catalysed by ADP-L-glycero-D-manno-heptose 6-epimerase: WS51_15515.

## Reaction sequence 2
1) D-Ribulose 5-phosphate <=> D-Arabinose 5-phosphate. D-Arabinose 5-phosphate <=> D-Ribulose 5-phosphate (R01530, EC 5.3.1.13). Catalysed by arabinose-5-phosphate isomerase: WS51_24285.
2) D-Arabinose 5-phosphate => 3-Deoxy-D-manno-octulosonate 8-phosphate. 3-Deoxy-D-manno-octulosonate 8-phosphate + Orthophosphate <=> Phosphoenolpyruvate + D-Arabinose 5-phosphate + H2O (R03254, EC 2.5.1.55). Catalysed by 2-dehydro-3-deoxyphosphooctonate aldolase (KDO 8-P synthase): WS51_20885.
3) 3-Deoxy-D-manno-octulosonate 8-phosphate => 3-Deoxy-D-manno-octulosonate. 3-Deoxy-D-manno-octulosonate 8-phosphate + H2O <=> 3-Deoxy-D-manno-octulosonate + Orthophosphate (R03350, EC 3.1.3.45). Catalysed by 3-deoxy-D-manno-octulosonate 8-phosphate phosphatase (KDO 8-P phosphatase): WS51_24290.
4) 3-Deoxy-D-manno-octulosonate => CMP-3-deoxy-D-manno-octulosonate. CTP + 3-Deoxy-D-manno-octulosonate <=> Diphosphate + CMP-3-deoxy-D-manno-octulosonate (R03351, EC 2.7.7.38). Catalysed by 3-deoxy-manno-octulosonate cytidylyltransferase (CMP-KDO synthetase): WS51_23175.

## Reaction sequence 3
1) D-Glucose 1-phosphate => dTDP-glucose. dTTP + D-Glucose 1-phosphate <=> Diphosphate + dTDP-glucose (R02328, EC 2.7.7.24). Catalysed by glucose-1-phosphate thymidylyltransferase: WS51_14620.
2) dTDP-glucose => dTDP-4-oxo-6-deoxy-D-glucose. dTDP-glucose <=> dTDP-4-oxo-6-deoxy-D-glucose + H2O (R06513, EC 4.2.1.46). Catalysed by dTDP-glucose 4,6-dehydratase: WS51_14615.
3) dTDP-4-oxo-6-deoxy-D-glucose <=> dTDP-4-dehydro-beta-L-rhamnose (R06514, EC 5.1.3.13). Catalysed by dTDP-4-dehydrorhamnose 3,5-epimerase: WS51_14625.
4) dTDP-4-dehydro-beta-L-rhamnose => dTDP-L-rhamnose. dTDP-L-rhamnose + NADP+ <=> dTDP-4-dehydro-beta-L-rhamnose + NADPH + H+ (R02777, EC 1.1.1.133). Catalysed by dTDP-4-dehydrorhamnose reductase: WS51_14630, WS51_29525.

## Reaction sequence 4
1) GDP-mannose => GDP-4-dehydro-6-deoxy-D-mannose. GDP-mannose <=> GDP-4-dehydro-6-deoxy-D-mannose + H2O (R00888, EC 4.2.1.47). Catalysed by GDPmannose 4,6-dehydratase: WS51_03270.
2) GDP-4-dehydro-6-deoxy-D-mannose => GDP-6-deoxy-D-talose. GDP-6-deoxy-D-talose + NAD+ <=> GDP-4-dehydro-6-deoxy-D-mannose + NADH + H+ (R03396, EC 1.1.1.135). Catalysed by GDP-6-deoxy-D-talose 4-dehydrogenase: WS51_03265. Alternatively: GDP-6-deoxy-D-talose + NADP+ <=> GDP-4-dehydro-6-deoxy-D-mannose + NADPH + H+ (R03398, EC 1.1.1.135). Catalysed by GDP-6-deoxy-D-talose 4-dehydrogenase: WS51_03265.

## Reaction sequence 5
1) UDP-N-acetyl-alpha-D-glucosamine <=> UDP-N-acetyl-D-mannosamine (R00420, EC 5.1.3.14). Catalysed by UDP-N-acetylglucosamine 2-epimerase (non-hydrolysing): WS51_02205, WS51_14145.
2) UDP-N-acetyl-D-mannosamine => UDP-N-acetyl-D-mannosaminouronate. UDP-N-acetyl-D-mannosamine + 2 NAD+ + H2O <=> UDP-N-acetyl-D-mannosaminouronate + 2 NADH + 2 H+ (R03317, EC 1.1.1.336). Catalysed by UDP-N-acetyl-D-mannosaminuronic acid dehydrogenase: WS51_14150.

## Reaction sequence 6 (genes listed for only part of it)
1) UDP-glucose => UDP-glucuronate. UDP-glucose + H2O + 2 NAD+ <=> UDP-glucuronate + 2 NADH + 2 H+ (R00286, EC 1.1.1.22). Catalysed by UDPglucose 6-dehydrogenase: WS51_02580, WS51_15505.
2) UDP-glucuronate => UDP-L-Ara4O. Reaction R07658. No gene is listed for this step.
3) UDP-L-Ara4O => UDP-L-Ara4N. Reaction R07659. No gene is listed for this step.
4) UDP-L-Ara4N => UDP-L-Ara4FN. Reaction R07660. No gene is listed for this step.
5) UDP-L-Ara4FN => Undecaprenyl phosphate alpha-L-Ara4FN. UDP-L-Ara4FN + di-trans,poly-cis-Undecaprenyl phosphate <=> Undecaprenyl phosphate alpha-L-Ara4FN + UDP (R07661, EC 2.4.2.53). Catalysed by undecaprenyl-phosphate 4-deoxy-4-formamido-L-arabinose transferase: WS51_19695.
6) Undecaprenyl phosphate alpha-L-Ara4FN => Undecaprenyl phosphate alpha-L-Ara4N. Undecaprenyl phosphate alpha-L-Ara4FN + H2O <=> Undecaprenyl phosphate alpha-L-Ara4N + Formate (R07662, EC 3.5.1.-). Catalysed by undecaprenyl phosphate-alpha-L-ara4FN deformylase: WS51_19710.

## Reaction sequence 7 (genes listed for only part of it)
1) Sedoheptulose 7-phosphate <=> D-glycero-alpha-D-manno-Heptose 7-phosphate (R09769, EC 5.3.1.28). Catalysed by D-sedoheptulose 7-phosphate isomerase: WS51_11850.
2) D-glycero-alpha-D-manno-Heptose 7-phosphate => D-glycero-alpha-D-manno-Heptose 1,7-bisphosphate. Reaction R09770. No gene is listed for this step.
3) D-glycero-alpha-D-manno-Heptose 1,7-bisphosphate => D-glycero-alpha-D-manno-Heptose 1-phosphate. D-glycero-alpha-D-manno-Heptose 1,7-bisphosphate + H2O <=> D-glycero-alpha-D-manno-Heptose 1-phosphate + Orthophosphate (R09771, EC 3.1.3.83). Catalysed by D-glycero-D-manno-heptose 1,7-bisphosphate phosphatase: WS51_23890, WS51_26880.
4) D-glycero-alpha-D-manno-Heptose 1-phosphate => GDP-D-glycero-alpha-D-manno-heptose. Reaction R09772. No gene is listed for this step.

## Further reactions
CDP-4-dehydro-6-deoxy-D-glucose => CDP-4-dehydro-3,6-dideoxy-D-glucose. CDP-4-dehydro-3,6-dideoxy-D-glucose + NAD+ + H2O <=> CDP-4-dehydro-6-deoxy-D-glucose + NADH + H+ (R03391, EC 1.17.1.1). Catalysed by CDP-4-dehydro-6-deoxyglucose reductase, E3: WS51_22895.
CDP-4-dehydro-6-deoxy-D-glucose => CDP-4-dehydro-3,6-dideoxy-D-glucose. CDP-4-dehydro-3,6-dideoxy-D-glucose + NADP+ + H2O <=> CDP-4-dehydro-6-deoxy-D-glucose + NADPH + H+ (R03392, EC 1.17.1.1). Catalysed by CDP-4-dehydro-6-deoxyglucose reductase, E3: WS51_22895.
D-Mannose 1-phosphate <=> GDP-mannose. GTP + D-Mannose 1-phosphate <=> Diphosphate + GDP-mannose (R00885, EC 2.7.7.13). Catalysed by mannose-1-phosphate guanylyltransferase / mannose-6-phosphate isomerase: cpsB (WS51_02570), WS51_04405, WS51_14695.
D-Glucose 1-phosphate <=> UDP-glucose. UTP + D-Glucose 1-phosphate <=> Diphosphate + UDP-glucose (R00289, EC 2.7.7.9). Catalysed by UTP--glucose-1-phosphate uridylyltransferase: WS51_03305, WS51_17430.
N-Acetyl-alpha-D-glucosamine 1-phosphate => UDP-N-acetyl-alpha-D-glucosamine. UTP + N-Acetyl-alpha-D-glucosamine 1-phosphate <=> Diphosphate + UDP-N-acetyl-alpha-D-glucosamine (R00416, EC 2.7.7.23). Catalysed by bifunctional UDP-N-acetylglucosamine pyrophosphorylase / glucosamine-1-phosphate N-acetyltransferase: glmU (WS51_25230).

The pathway described above: O-Antigen nucleotide sugar biosynthesis - Burkholderia territorii
KEGG pathway btei00541
Class: Metabolism > Glycan biosynthesis and metabolism

## Modules complete in this genome
CMP-KDO biosynthesis, ribulose-5P => CMP-KDO (M00063)
ADP-LDmanHep biosynthesis, sedoheptulose-7P => ADP-LDmanHep (M00064)
dTDP-L-Rha biosynthesis, Glc-1P => dTDP-L-Rha (M00793)
UDP-ManNAcA biosynthesis, UDP-GlcNAc => UDP-ManNAcA (M01014)
GDP-6-deoxy-Tal biosynthesis, GDP-Man => GDP-6-deoxy-Tal (M01019)
